Lipoprotein biosynthesis (diacylglyceryl transfer) in Methyloceanibacter marginalis

Class: Protein modification. Proteins placed by automatic annotation (unreviewed entries).

Member: phosphatidylglycerol--prolipoprotein diacylglyceryl transferase (EC 2.5.1.145). Genes: lgt (AUC71_14890, A0A1E3W9V4)
  L-cysteinyl-[prolipoprotein] + a 1,2-diacyl-sn-glycero-3-phospho-(1'-sn-glycerol) = an S-1,2-diacyl-sn-glyceryl-L-cysteinyl-[prolipoprotein] + sn-glycerol 1-phosphate + H(+) [RHEA:56712]
